Photosynthesis > photorespiration > hydroxypyruvate reductase activities > non-peroxisomal hydroxypyruvate reductase (HPR)
Oryza sativa ssp. indica, MapMan bin assignment (PLAZA 5.0)

Identifier: 1.3.6.2
Parent bin: Photosynthesis > photorespiration > hydroxypyruvate reductase activities

Genes assigned to this bin (4):
- OsR498G0100471600.01
- OsR498G0407430900.01
- OsR498G0407434400.01
- OsR498G0407434500.01
